# Enterobacter cloacae 234

Carbohydrate-active enzymes of this genome, by CAZy family (locus or protein name [GenBank protein]).
Taxonomy ID: 550
Lineage: cellular organisms; Bacteria; Pseudomonadati; Pseudomonadota; Gammaproteobacteria; Enterobacterales; Enterobacteriaceae; Enterobacter; complex; Enterobacter cloacae
Glycoside Hydrolases (GH) in 69 proteins; GlycosylTransferases (GT) in 41 proteins; Polysaccharide Lyases (PL) in 1 proteins; Carbohydrate Esterases (CE) in 5 proteins; Auxiliary Activitys (AA) in 1 proteins; Carbohydrate-Binding Modules (CBM) in 15 proteins

GH1 (6): BET69_00245 [AWQ41490.1]; BET69_18370 [AWQ44846.1]; BET69_17510 [AWQ44686.1]; BET69_16095 [AWQ44426.1]; BET69_07250 [AWQ42782.1]; BET69_18070 [AWQ44790.1]
GH2 (2): BET69_17110 [AWQ44617.1]; BET69_05135 (LacZ) [AWQ42392.1]
GH3 (3): BET69_08680 [AWQ43050.1]; BET69_09610 [AWQ43222.1]; BET69_14865 [AWQ44199.1]
GH4 (3): BET69_00105 [AWQ41465.1]; BET69_16295 [AWQ44465.1]; BET69_09420 [AWQ43186.1]
GH5 (1): BET69_02840 [AWQ41970.1]
GH8 (1): BET69_21310 [AWQ45399.1]
GH13 (6): BET69_12455 [AWQ43752.1]; BET69_21485 [AWQ45425.1]; BET69_11385 [AWQ43551.1]; BET69_14065 [AWQ44048.1]; BET69_02515 [AWQ41912.1]; BET69_18225 [AWQ44820.1]
GH18 (1): BET69_09255 [AWQ43155.1]
GH18+CBM5+CBM5 (1): BET69_07620 [AWQ42854.1]
GH19 (2): BET69_09040 [AWQ43117.1]; BET69_12085 [AWQ43684.1]
GH19+CBM73 (1): BET69_07630 [AWQ42856.1]
GH20 (1): BET69_02555 [AWQ41917.1]
GH23 (5): BET69_07625 [AWQ42855.1]; BET69_03305 [AWQ42053.1]; BET69_16435 [AWQ44492.1]; BET69_18745 [AWQ44914.1]; BET69_13265 [AWQ43899.1]
GH23+CBM50+CBM50 (1): BET69_04300 [AWQ42237.1]
GH24 (3): BET69_21245 (fragment) [AWQ45387.1]; BET69_16880 [AWQ44572.1]; BET69_05655 [AWQ42489.1]
GH28 (1): BET69_11335 [AWQ43541.1]
GH31 (4): BET69_00550 [AWQ41550.1]; BET69_22155 [AWQ45549.1]; BET69_07275 [AWQ42787.1]; BET69_08900 [AWQ43091.1]
GH32 (1): BET69_11460 [AWQ43566.1]
GH36 (2): BET69_19535 [AWQ45064.1]; BET69_22045 [AWQ45527.1]
GH37 (2): BET69_13250 (TreA) [AWQ43896.1]; BET69_21230 (TreF) [AWQ45384.1]
GH38 (1): BET69_06780 [AWQ42695.1]
GH43 (1): BET69_03790 [AWQ42146.1]
GH43+CBM91 (1): BET69_02630 [AWQ41931.1]
GH65 (1): BET69_12420 [AWQ43746.1]
GH73 (2): BET69_08540 (FlgJ) [AWQ43024.1]; BET69_21475 [AWQ45424.1]
GH77 (1): BET69_20810 [AWQ45303.1]
GH88 (1): BET69_19000 [AWQ44963.1]
GH102 (1): BET69_17940 [AWQ44767.1]
GH103 (1): BET69_17430 [AWQ44670.1]
GH105 (1): BET69_13730 [AWQ45702.1]
GH127 (1): BET69_21555 [AWQ45439.1]
GH154 (1): BET69_19010 [AWQ44965.1]
GH186 (2): BET69_08385 (MdoG) [AWQ42994.1]; BET69_11080 (MdoD) [AWQ43491.1]
GHnc (1): BET69_08630 [AWQ43040.1]
GT2 (13): BET69_00785 [AWQ41596.1]; BET69_00700 [AWQ41579.1]; BET69_00710 [AWQ41581.1]; BET69_00740 [AWQ41587.1]; BET69_18855 [AWQ44934.1]; BET69_14500 [AWQ44128.1]; BET69_17080 [AWQ44611.1]; BET69_21110 [AWQ45361.1]; BET69_14620 [AWQ44152.1]; BET69_08390 [AWQ42995.1]; BET69_21320 (BcsA) [AWQ45401.1]; BET69_14600 [AWQ44148.1]; BET69_14495 [AWQ44127.1]
GT4 (5): BET69_00715 [AWQ41582.1]; BET69_00720 [AWQ41583.1]; BET69_00780 [AWQ41595.1]; BET69_14545 [AWQ44137.1]; BET69_14575 [AWQ44143.1]
GT5 (1): BET69_20850 [AWQ45311.1]
GT9 (3): BET69_00750 [AWQ41589.1]; BET69_00755 [AWQ41590.1]; BET69_00725 [AWQ41584.1]
GT19 (1): BET69_04150 [AWQ42214.1]
GT20 (1): BET69_13850 [AWQ44009.1]
GT26 (1): BET69_00905 [AWQ41619.1]
GT28 (1): BET69_03690 [AWQ42128.1]
GT30 (1): BET69_00705 [AWQ41580.1]
GT35 (2): BET69_20845 [AWQ45310.1]; BET69_20815 [AWQ45304.1]
GT51 (4): BET69_19850 [AWQ45123.1]; BET69_03995 [AWQ42183.1]; BET69_20710 [AWQ45284.1]; BET69_16280 [AWQ44462.1]
GT56 (1): BET69_00895 [AWQ41617.1]
GT119 (2): BET69_03685 [AWQ42127.1]; BET69_06405 [AWQ42634.1]
GT120 (1): BET69_00900 [AWQ41618.1]
GT121 (1): BET69_00735 [AWQ41586.1]
GT122 (1): BET69_14505 [AWQ44129.1]
GTnc (2): BET69_09070 [AWQ43121.1]; BET69_14610 [AWQ44150.1]
PL22 (1): BET69_18150 [AWQ44806.1]
CE4+GH153 (1): BET69_18850 [AWQ44933.1]
CE8 (1): BET69_06955 [AWQ42725.1]
CE9 (2): BET69_06575 [AWQ42659.1]; BET69_19510 [AWQ45059.1]
CE11 (1): BET69_03720 [AWQ42134.1]
AA10+CBM73 (1): BET69_02560 [AWQ41918.1]
CBM5 (1): BET69_19190 [AWQ45725.1]
CBM34+GH13 (1): BET69_04815 [AWQ42331.1]
CBM48+GH13 (3): BET69_20860 [AWQ45313.1]; BET69_11380 [AWQ43550.1]; BET69_11390 [AWQ43552.1]
CBM50 (4): BET69_17680 (NlpD) [AWQ44717.1]; BET69_18990 [AWQ44961.1]; BET69_18305 [AWQ44834.1]; BET69_13640 [AWQ43969.1]
CBMnc+GH13 (1): BET69_20865 [AWQ45314.1]